Target: Galm
Organism: Rattus norvegicus (translated from human by orthology)
Evidence: text mining, prediction, high-throughput screens or automatic expansion of pathway diagrams; not curated as such by hand
Identifier: Q66HG4
Protein name: Galactose mutarotase

Text-mined or predicted regulation:
- Transcription factors without a cited paper, each regulates transcription of Galm: A0A8I5ZMQ8, Egr1, Ets1, Fos, Foxa1, Gata3, Hnf4a, Mitf, Tal1, Tfap2c [PAZAR, DoRothEA confidence D]; E2f5, F7EYG9, Hmbox1, Zfp644 [ReMap, DoRothEA confidence D]; Esr1 [ARACNe-GTEx, PAZAR, DoRothEA confidence D]; Maf [ARACNe-GTEx, ReMap, DoRothEA confidence C]; Six5 [ENCODE-proximal]